Clade-specific metabolism > Brassicaceae > glucosinolate biosynthesis > benzenic and indolic core structure > glutathione S-transferase
Glycine max, MapMan bin assignment (PLAZA 5.0)

Identifier: 30.1.1.6.4
Parent bin: Clade-specific metabolism > Brassicaceae > glucosinolate biosynthesis > benzenic and indolic core structure

Genes assigned to this bin (5):
- GST24 (glutathione S-transferase 24)
- GSTF13 (phi class glutathione S-transferase)
- GSTF5 (phi class glutathione S-transferase)
- LOC100809406 (glutathione S-transferase F9-like)
- LOC100819783 (glutathione S-transferase F9-like)
